Organism: Myroides phaeus. Proteins placed by automatic annotation (unreviewed entries).

Member: dTDP-4-dehydrorhamnose 3,5-epimerase (EC 5.1.3.13). Genes: SAMN05421818_101147 (A0A1G8B4S5)
  dTDP-4-dehydro-6-deoxy-alpha-D-glucose = dTDP-4-dehydro-beta-L-rhamnose [RHEA:16969]
Member: dTDP-4-dehydrorhamnose reductase (EC 1.1.1.133). Genes: SAMN05421818_101148 (A0A1G8B5A7)
  dTDP-beta-L-rhamnose + NADP(+) = dTDP-4-dehydro-beta-L-rhamnose + NADPH + H(+) [RHEA:21796]

Pathway: dTDP-L-rhamnose biosynthesis (carbohydrate biosynthesis) in Myroides phaeus.
